A0A8I6G527
Organism: Rattus norvegicus (translated from human by orthology)
Evidence: text mining, prediction, high-throughput screens or automatic expansion of pathway diagrams; not curated as such by hand
Identifier: A0A8I6G527

Text-mined or predicted regulation:
- Transcription factors without a cited paper, each regulates transcription of A0A8I6G527: A0A8I5ZMQ8 [ENCODE-distal, PAZAR, DoRothEA confidence D]; A6ILF7, A6JIQ4, Batf, Bcl11a, Chd2, Ebf1, Ep300, Mef2a, Nfkb1, Pax5, Rad21, Smc3, Sp1, Spi1, Taf1, Tfap2c, Usf2, Yy1, Zeb1 [ENCODE-distal]; Egr1, Fos [PAZAR, DoRothEA confidence D]; Myc [RegNetwork, TRED, DoRothEA confidence D]; Tbp [ENCODE-distal, ENCODE-proximal]